Organism: Abyssibacter profundi. Proteins placed by automatic annotation (unreviewed entries).

Sub-pathway: acetoacetate from (S)-3-hydroxy-3-methylglutaryl-CoA
Step 1 of 1: hydroxymethylglutaryl-CoA lyase (EC 4.1.3.4). Genes: DEH80_13240 (A0A383XRD1)
  (3S)-3-hydroxy-3-methylglutaryl-CoA = acetoacetate + acetyl-CoA [RHEA:24404]

Pathway: (S)-3-hydroxy-3-methylglutaryl-CoA degradation (metabolic intermediate metabolism) in Abyssibacter profundi.
